Nucleotide excision repair - Komagataeibacter oboediens
KEGG pathway koi03420
Organism: Komagataeibacter oboediens (Prokaryotes > Bacteria > Alphaproteobacteria > Komagataeibacter)
Genes are placed on KEGG's reference pathway by orthology. The organism may not use every step.
Class: Genetic Information Processing > Replication and repair

Nucleotide excision repair (NER) is a mechanism to recognize and repair bulky DNA damage caused by compounds, environmental carcinogens, and exposure to UV-light. In humans hereditary defects in the NER pathway are linked to at least three diseases: xeroderma pigmentosum (XP), Cockayne syndrome (CS), and trichothiodystrophy (TTD). The repair of damaged DNA involves at least 30 polypeptides within two different sub-pathways of NER known as transcription-coupled repair (TCR-NER) and global genome repair (GGR-NER). TCR refers to the expedited repair of lesions located in the actively transcribed strand of genes by RNA polymerase II (RNAP II). In GGR-NER the first step of damage recognition involves XPC-hHR23B complex together with XPE complex (in prokaryotes, uvrAB complex). The following steps of GGR-NER and TCR-NER are similar.

Genes:
  mfd (LV478_16215): transcription-repair coupling factor [K03723; EC 5.6.2.4]
  LV478_04630: excinuclease ABC subunit UvrA [K03701]
  uvrA (LV478_07865): excinuclease ABC subunit UvrA [K03701]
  uvrB (LV478_08730): excinuclease ABC subunit UvrB [K03702]
  uvrC (LV478_15455): excinuclease ABC subunit UvrC [K03703]
  LV478_09190: UvrD-helicase domain-containing protein [K03657; EC 5.6.2.4]
  LV478_02155: ATP-dependent helicase [K03657; EC 5.6.2.4]
  LV478_00910: ATP-dependent helicase [K03657; EC 5.6.2.4]
  polA (LV478_05035): DNA polymerase I [K02335; EC 2.7.7.7]
  ligA (LV478_16700): NAD-dependent DNA ligase LigA [K01972; EC 6.5.1.2]
